Organism: Hippea maritima DSM 10411, genome GCF_000194135.1 (Campylobacterota); 10 of 12 orthologous groups of one pathway present.

- ArgA, N-acetylglutamate synthase (COG1246; EC 2.3.1.1): HIPMA_RS07720 (WP_013682475.1, 152 aa)
  L-glutamate + acetyl-CoA = N-acetyl-L-glutamate + CoA + H(+)
- ArgJ, Glutamate N-acetyltransferase (ornithine transacetylase) (COG1364; EC 2.3.1.1;EC 2.3.1.35): HIPMA_RS01070 (WP_013681232.1, 400 aa)
  L-glutamate + acetyl-CoA = N-acetyl-L-glutamate + CoA + H(+); N(2)-acetyl-L-ornithine + L-glutamate = N-acetyl-L-glutamate + L-ornithine
- ArgB, N-acetylglutamate kinase (COG0548; EC 2.7.2.8): HIPMA_RS07625 (WP_013682456.1, 283 aa)
  N-acetyl-L-glutamate + ATP = N-acetyl-L-glutamyl 5-phosphate + ADP
- ArgC, N-acetyl-gamma-glutamylphosphate reductase (COG0002; EC 1.2.1.38): HIPMA_RS01065 (WP_013681231.1, 335 aa)
  N-acetyl-L-glutamate 5-semialdehyde + phosphate + NADP(+) = N-acetyl-L-glutamyl 5-phosphate + NADPH + H(+)
- ArgD, Acetylornithine aminotransferase (COG4992; EC 2.6.1.11;EC 2.6.1.17): HIPMA_RS01235 (WP_013681265.1, 388 aa)
  N(2)-acetyl-L-ornithine + 2-oxoglutarate = N-acetyl-L-glutamate 5-semialdehyde + L-glutamate; N-succinyl-(2S,6S)-2,6-diaminopimelate + 2-oxoglutarate = (S)-2-succinylamino-6-oxoheptanedioate + L-glutamate
- CarA, Carbamoylphosphate synthase small subunit (COG0505; EC 6.3.5.5): HIPMA_RS05065 (WP_013681987.1, 374 aa)
  hydrogencarbonate + L-glutamine + 2 ATP + H2O = carbamoyl phosphate + L-glutamate + 2 ADP + phosphate + 2 H(+)
- CarB, Carbamoylphosphate synthase large subunit (COG0458; EC 6.3.5.5): HIPMA_RS06115 (WP_013682182.1, 1068 aa)
  hydrogencarbonate + L-glutamine + 2 ATP + H2O = carbamoyl phosphate + L-glutamate + 2 ADP + phosphate + 2 H(+)
- ArgF, Ornithine carbamoyltransferase (COG0078; EC 2.1.3.3): HIPMA_RS00600 (WP_013681146.1, 309 aa)
  carbamoyl phosphate + L-ornithine = L-citrulline + phosphate + H(+)
- ArgG, Argininosuccinate synthase (COG0137; EC 6.3.4.5): HIPMA_RS00595 (WP_013681145.1, 400 aa)
  L-citrulline + L-aspartate + ATP = 2-(N(omega)-L-arginino)succinate + AMP + diphosphate + H(+)
- ArgH, Argininosuccinate lyase (COG0165; EC 4.3.2.1): HIPMA_RS04445 (WP_013681873.1, 608 aa)
  2-(N(omega)-L-arginino)succinate = fumarate + L-arginine
Not found in this genome: ArgD (COG0160), ArgE (COG0624)

Pathway or system: Arginine biosynthesis.
